Pathway: Glycerophospholipid metabolism - Mixta calida
KEGG pathway pcd00564
Organism: Mixta calida (Prokaryotes > Bacteria > Enterobacteria > Mixta)
Derived from the reference map by orthology, which does not show that the pathway is active here.
Class: Metabolism > Lipid metabolism

[Phosphatidylethanolamine (PE) biosynthesis, PA => PS => PE (module M00093, complete in this genome)]
(1) Phosphatidate => CDP-diacylglycerol. CTP + Phosphatidate <=> Diphosphate + CDP-diacylglycerol (R01799, EC 2.7.7.41). Catalysed by phosphatidate cytidylyltransferase: C2E16_04695.
(2) CDP-diacylglycerol => Phosphatidylserine. CDP-diacylglycerol + L-Serine <=> CMP + Phosphatidylserine (R01800, EC 2.7.8.8). Catalysed by CDP-diacylglycerol---serine O-phosphatidyltransferase: C2E16_16350.
(3) Phosphatidylserine => Phosphatidylethanolamine. Phosphatidylserine <=> Phosphatidylethanolamine + CO2 (R02055, EC 4.1.1.65). Catalysed by phosphatidylserine decarboxylase: psd (C2E16_18560).

[Further reactions]
- 1,2-Diacyl-sn-glycerol => Phosphatidate. ATP + 1,2-Diacyl-sn-glycerol <=> ADP + Phosphatidate (R02240, EC 2.7.1.107). Catalysed by diacylglycerol kinase (ATP): C2E16_19160.
- Phosphatidylcholine => 1-Acyl-sn-glycero-3-phosphocholine. Phosphatidylcholine + H2O <=> 1-Acyl-sn-glycero-3-phosphocholine + Fatty acid (R01315, EC 3.1.1.4). Catalysed by phospholipase A1/A2: C2E16_19610.
- Phosphatidylcholine => 2-Acyl-sn-glycero-3-phosphocholine. Phosphatidylcholine + H2O <=> 2-Acyl-sn-glycero-3-phosphocholine + Fatty acid (R01316, EC 3.1.1.32). Catalysed by phospholipase A1/A2: C2E16_19610.
- sn-Glycero-3-phosphocholine => sn-Glycerol 3-phosphate + Choline. sn-Glycero-3-phosphocholine + H2O <=> Choline + sn-Glycerol 3-phosphate (R01030, EC 3.1.4.46). Catalysed by glycerophosphoryl diester phosphodiesterase: C2E16_01660.
- sn-Glycerol 3-phosphate <=> Glycerone phosphate. sn-Glycerol 3-phosphate + NAD+ <=> Glycerone phosphate + NADH + H+ (R00842, EC 1.1.1.94). Catalysed by glycerol-3-phosphate dehydrogenase (NAD(P)+): C2E16_20145.
- 1-Acyl-sn-glycerol 3-phosphate => Phosphatidate. Phosphatidate + CoA <=> 1-Acyl-sn-glycerol 3-phosphate + Acyl-CoA (R02241, EC 2.3.1.51). Catalysed by 1-acyl-sn-glycerol-3-phosphate acyltransferase: C2E16_17735.
- sn-Glycerol 3-phosphate <=> Glycerone phosphate. sn-Glycerol 3-phosphate + NADP+ <=> Glycerone phosphate + NADPH + H+ (R00844, EC 1.1.1.94). Catalysed by glycerol-3-phosphate dehydrogenase (NAD(P)+): C2E16_20145.
- sn-Glycerol 3-phosphate <=> Glycerone phosphate. sn-Glycerol 3-phosphate + FAD <=> Glycerone phosphate + FADH2 (R00848, EC 1.1.5.3). Catalysed by glycerol-3-phosphate dehydrogenase: C2E16_01740, C2E16_03470.
- sn-Glycerol 3-phosphate => 1-Acyl-sn-glycerol 3-phosphate. sn-Glycerol 3-phosphate + Acyl-CoA <=> 1-Acyl-sn-glycerol 3-phosphate + CoA (R00851, EC 2.3.1.15). Catalysed by glycerol-3-phosphate O-acyltransferase: C2E16_19165.
- sn-Glycerol 3-phosphate => 1-Acyl-sn-glycerol 3-phosphate. Acyl phosphate + sn-Glycerol 3-phosphate <=> 1-Acyl-sn-glycerol 3-phosphate + Orthophosphate (R12241, EC 2.3.1.275). Catalysed by acyl phosphate:glycerol-3-phosphate acyltransferase: C2E16_17860.
- Phosphatidylserine => 2-Acyl-sn-glycero-3-phosphoserine. Phosphatidylserine + H2O <=> 2-Acyl-sn-glycero-3-phosphoserine + Fatty acid (R04034, EC 3.1.1.32). Catalysed by phospholipase A1/A2: C2E16_19610.
- Phosphatidylethanolamine => 1-Acyl-sn-glycero-3-phosphoethanolamine. Phosphatidylethanolamine + H2O <=> 1-Acyl-sn-glycero-3-phosphoethanolamine + Fatty acid (R02053, EC 3.1.1.4). Catalysed by phospholipase A1/A2: C2E16_19610.
- sn-Glycero-3-phosphoethanolamine => Ethanolamine + sn-Glycerol 3-phosphate. sn-Glycero-3-phosphoethanolamine + H2O <=> Ethanolamine + sn-Glycerol 3-phosphate (R01470, EC 3.1.4.46). Catalysed by glycerophosphoryl diester phosphodiesterase: C2E16_01660.
- Phosphatidylethanolamine => 2-Acyl-sn-glycero-3-phosphoethanolamine. Phosphatidylethanolamine + H2O <=> 2-Acyl-sn-glycero-3-phosphoethanolamine + Fatty acid (R02054, EC 3.1.1.32). Catalysed by phospholipase A1/A2: C2E16_19610.
- 2-Acyl-sn-glycero-3-phosphoethanolamine => Phosphatidylethanolamine. Acyl-[acyl-carrier protein] + 2-Acyl-sn-glycero-3-phosphoethanolamine <=> Acyl-carrier protein + Phosphatidylethanolamine (R04864, EC 2.3.1.40). Catalysed by acyl-[acyl-carrier-protein]-phospholipid O-acyltransferase / long-chain-fatty-acid--[acyl-carrier-protein] ligase: C2E16_17010.
- CDP-diacylglycerol => Phosphatidate. CDP-diacylglycerol + H2O <=> CMP + Phosphatidate (R01797, EC 3.6.1.26). Catalysed by CDP-diacylglycerol pyrophosphatase: C2E16_20100.
- CDP-diacylglycerol => Phosphatidylglycerophosphate. CDP-diacylglycerol + sn-Glycerol 3-phosphate <=> CMP + Phosphatidylglycerophosphate (R01801, EC 2.7.8.5). Catalysed by CDP-diacylglycerol---glycerol-3-phosphate 3-phosphatidyltransferase: C2E16_07920.
- Phosphatidylglycerophosphate => Phosphatidylglycerol. Phosphatidylglycerophosphate + H2O <=> Phosphatidylglycerol + Orthophosphate (R02029, EC 3.1.3.27). Catalysed by phosphatidylglycerophosphatase A: C2E16_05635; phosphatidylglycerophosphatase B: C2E16_11105; phosphatidylglycerophosphatase C: C2E16_15785.
- Phosphatidylglycerol => Cardiolipin. 2 Phosphatidylglycerol <=> Cardiolipin + Glycerol (R07390, EC 2.7.8.-). Catalysed by cardiolipin synthase A/B: C2E16_06865, cls (C2E16_11245).
- Phosphatidylglycerol => Cardiolipin. Phosphatidylglycerol + Phosphatidylethanolamine <=> Cardiolipin + Ethanolamine (R11062, EC 2.7.8.-). Catalysed by cardiolipin synthase C: C2E16_08080.

[Other genes on the map]
- C2E16_19590: lysophospholipase [K01048; EC 3.1.1.5]

[Modules complete in this genome]
- Phosphatidylethanolamine (PE) biosynthesis, PA => PS => PE (M00093)
